EMBL GEMs Microbulbifer agarilyticus GP101: Alternate Carbon Metabolism
Organism: Microbulbifer agarilyticus GP101
83 reactions and 65 genes.
The model file names no subsystems; reactions are grouped by the subsystem or pathway that their identifiers have in BiGG, VMH, KEGG or MetaCyc, so a group may be only a fragment of its pathway.

- 5-Dehydro-D-gluconate + H+ + NADPH ⇌ D-Gluconate + NADP+ in the cytosol. 5-dehydro-D-gluconate reductase (EC 1.1.1.69), encoded by WP_077402161.1.
- D-Ribulose 5-phosphate ⇌ D-Arabinose 5-phosphate in the cytosol. Arabinose-5-phosphate isomerase (EC 5.3.1.13), encoded by WP_077405972.1.
- N-acetylmuramate 6-phosphate + H2O → N-Acetyl-D-glucosamine 6-phosphate + D-Lactate in the cytosol. N-acetylmuramate 6-phosphate hydrolase (EC 4.2.1.126), encoded by WP_077404327.1.
- N-Acetyl-D-glucosamine 6-phosphate + H2O → Acetate + D-Glucosamine 6-phosphate in the cytosol. N-acetylglucosamine-6-phosphate deacetylase (EC 3.5.1.25), encoded by WP_077401347.1.
- D-Glyceraldehyde + H+ + NADH ⇌ Glycerol + NAD+ in the cytosol. Alcohol dehydrogenase (glycerol) (EC 1.1.1.72), encoded by WP_077400738.1 or WP_077406029.1.
- ATP + Glycerol → ADP + Glycerol 3-phosphate + H+ in the cytosol. Glycerol kinase (EC 2.7.1.30), encoded by WP_077405321.1.
- Glycerol 3-phosphate + NADP+ ⇌ Dihydroxyacetone phosphate + H+ + NADPH in the cytosol. Glycerol-3-phosphate dehydrogenase (NADP) (EC 1.1.1.94), encoded by WP_077405107.1.
- Dihydroxyacetone phosphate + H2O → Dihydroxyacetone + Phosphate in the cytosol. Alkaline phosphatase (EC 3.1.3.2), encoded by WP_077407676.1.
- NAD+ + Butanol ⇌ Butanal + H+ + NADH in the cytosol. Alcohol dehydrogenase (butanol) (EC 1.1.1, 1.1.1.-), encoded by WP_077406029.1.
- Butanal + H2O + NAD+ → Butyrate (n-C4:0) + 2 H+ + NADH in the cytosol. Aldehyde dehydrogenase (butanal, NAD), encoded by WP_077404738.1.
- H2O + NAD+ + Phenylacetaldehyde ⇌ 2 H+ + NADH + Phenylacetic acid in the cytosol. Aldehyde dehydrogenase (phenylacetaldehyde, NAD) (EC 1.2.1.5), encoded by WP_077408332.1.
- ATP + CoA + Phenylacetic acid → AMP + Phenylacetyl-CoA + Diphosphate in the cytosol. Phenylacetate-CoA ligase (EC 6.2.1.30), encoded by WP_077404196.1.
- H+ + NADPH + O2 + Phenylacetyl-CoA → H2O + NADP+ + Ring 1,2-epoxyphenylacetyl-CoA in the cytosol. Ring 1,2-phenylacetyl-CoA epoxidase (NADPH), no gene assigned.
- Ring 1,2-epoxyphenylacetyl-CoA ⇌ 2-oxepin-2(3H)-ylideneacetyl-CoA in the cytosol. Ring 1,2-epoxyphenylacetyl-CoA isomerase (oxepin-CoA forming), encoded by WP_077404883.1.
- 2-oxepin-2(3H)-ylideneacetyl-CoA + 2 H2O + NADP+ → 3-oxo-5,6-dehydrosuberyl-CoA + 2 H+ + NADPH in the cytosol. Oxepin-CoA hydrolase/ 3-oxo-5,6-dehydrosuberyl-CoA semialdehyde dehydrogenase (NADP+), no gene assigned.
- 3-oxo-5,6-dehydrosuberyl-CoA + CoA → 2,3-dehydroadipyl-CoA + Acetyl-CoA in the cytosol. 3-oxo-5,6-dehydrosuberyl-CoA thiolase (EC 2.3.1.223), no gene assigned.
- 2,3-dehydroadipyl-CoA + H2O ⇌ (3S)-3-Hydroxyadipyl-CoA in the cytosol. 2,3-dehydroadipyl-CoA hydratase (EC 4.2.1.17), encoded by WP_077402613.1 or WP_077404759.1.
- (3S)-3-Hydroxyadipyl-CoA + NAD+ ⇌ H+ + NADH + 3-Oxoadipyl-CoA in the cytosol. 3-hydroxyadipyl-CoA dehydrogenase (NAD+) (EC 1.1.1.35), no gene assigned.
- Allantoate + 2 H+ + 2 H2O → CO2 + 2 Ammonium + (-)-Ureidoglycolate in the cytosol. Allantoate amidohydrolase (EC 3.5.3.9), no gene assigned.
- D Arabinose ⇌ D-Ribulose in the cytosol. L-fucose isomerase (EC 5.3.1.3), encoded by WP_077401950.1.
- L-Arginine + H2O → L-Citrulline + Ammonium in the cytosol. Arginine deiminase (EC 3.5.3.6), encoded by WP_077399111.1.
- H2O + Cyclic diguanosine monophosphate → H+ + 5-Phosphoguanylyl(3->5)guanosine in the cytosol. 3,5-cyclic-nucleotide phosphodiesterase, encoded by WP_077399740.1 or WP_077400499.1 or WP_077405843.1 or WP_077406064.1 or WP_077406137.1.
- 2-Dehydro-3-deoxy-D-gluconate + ATP → 2-Dehydro-3-deoxy-D-gluconate 6-phosphate + ADP + H+ in the cytosol. 2-dehydro-3-deoxygluconokinase (EC 2.7.1.45), encoded by WP_077399223.1.
- 2,4-Dihydroxyhept-2-enedioate → Pyruvate + Succinic semialdehyde in the cytosol. 2,4-dihydroxyhept-2-ene-1,7-dioic acid aldolase (EC 4.1.2.52), no gene assigned.
- 2-Dehydro-3-deoxy-D-galactonate 6-phosphate ⇌ Glyceraldehyde 3-phosphate + Pyruvate in the cytosol. 2-dehydro-3-deoxy-6-phosphogalactonate aldolase (EC 4.1.2.55), encoded by WP_077402024.1 or WP_077402155.1.
- Methylisocitrate ⇌ Pyruvate + Succinate in the cytosol. Methylisocitrate lyase (EC 4.1.3.30), encoded by WP_077403135.1 or WP_077404120.1.
- Succinyl-CoA + 3-Methylbutanoic acid ⇌ Succinate + Isovaleryl-CoA in the cytosol. 3-oxoacid CoA-transferase (Succinyl-CoA: 3-methylbutanoate), encoded by WP_077408174.1.
- 4-Methyl-2-oxopentanoate + CoA + Ferredoxin (oxidized form 4:2) ⇌ CO2 + H+ + Isovaleryl-CoA + Ferredoxin (reduced form 4:2) in the cytosol. 4-methyl-2-oxopentaoate dehydrogenase (ferredoxin), no gene assigned.
- 2-Oxobutanoate + CoA + Ferredoxin (oxidized form 4:2) ⇌ CO2 + H+ + Propanoyl-CoA + Ferredoxin (reduced form 4:2) in the cytosol. Pyruvate synthase, no gene assigned.
- 3-Methyl-2-oxobutanoate + CoA + Ferredoxin (oxidized form 4:2) ⇌ CO2 + H+ + Isobutyryl-CoA + Ferredoxin (reduced form 4:2) in the cytosol. 3-methyl-2-oxobutanoate dehydrogenase (ferredoxin), no gene assigned.
- H2O + Oxaloacetate + Propanoyl-CoA → 2-Methylcitrate + CoA + H+ in the cytosol. 2-methylcitrate synthase (EC 2.3.3.5), encoded by WP_077403138.1.
- 2-Methylcitrate → Cis-2-Methylaconitate + H2O in the cytosol. 2-methylcitrate dehydratase (EC 4.2.1.79), no gene assigned.
- Cis-2-Methylaconitate + H2O ⇌ Methylisocitrate in the cytosol. 2-methylisocitrate dehydratase (EC 4.2.1.99), encoded by WP_077402755.1 or WP_077403141.1.
- Phosphate + Propanoyl-CoA → CoA + Propanoyl phosphate in the cytosol. Phosphate acetyltransferase (EC 2.3.1.8), encoded by WP_077403570.1.
- ADP + Propanoyl phosphate ⇌ ATP + Propionate (n-C3:0) in the cytosol. Propionate kinase (EC 2.7.2.15), no gene assigned.
- ATP + CoA + Propionate (n-C3:0) → ADP + Phosphate + Propanoyl-CoA in the cytosol. Acetate-CoA ligase (ADP-forming) (EC 6.2.1.13), encoded by WP_077405358.1.
- ATP + Deoxyribose → 2-Deoxy-D-ribose 5-phosphate + ADP + H+ in the cytosol. Deoxyribokinase (EC 2.7.1.15), encoded by WP_077407164.1.
- 2-Deoxy-D-ribose 5-phosphate → Acetaldehyde + Glyceraldehyde 3-phosphate in the cytosol. Deoxyribose-phosphate aldolase (EC 4.1.2.4), no gene assigned.
- Acetaldehyde + H2O + NAD+ → Acetate + 2 H+ + NADH in the cytosol. Aldehyde dehydrogenase (acetaldehyde, NAD) (EC 1.2.1.5), encoded by WP_077399354.1 or WP_077402093.1 or WP_077404123.1 or WP_077404738.1 or WP_077408332.1.
- Butanoyl-CoA + FAD + H2O + NAD+ → Acetoacetyl-CoA + FADH2 + H+ + NADH in the cytosol. Fatty acid oxidation (Butanoyl-CoA ), encoded by WP_077402613.1 and WP_077403572.1.
- ATP + D-Fructose 1-phosphate → ADP + D-Fructose 1,6-bisphosphate + H+ in the cytosol. Fructose-1-phosphate kinase (EC 2.7.1.56), no gene assigned.
- D-Galactonate → 2-Dehydro-3-deoxy-D-galactonate + H2O in the cytosol. Galactonate dehydratase (EC 4.2.1.6), encoded by WP_077402024.1 or WP_077402164.1.
- 2-Dehydro-3-deoxy-D-galactonate + ATP → 2-Dehydro-3-deoxy-D-galactonate 6-phosphate + ADP + H+ in the cytosol. 2-dehydro-3-deoxygalactonokinase (EC 2.7.1.58), encoded by WP_077402020.1.
- H2O + Melibiose → D-Galactose + D-Glucose in the cytosol. A-galactosidase (melibiose) (EC 3.2.1.22), encoded by WP_077406984.1.
- ATP + D-Galactose ⇌ ADP + Alpha-D-Galactose 1-phosphate + H+ in the cytosol. Galactokinase (EC 2.7.1.6), no gene assigned.
- Alpha-D-Galactose 1-phosphate + UDPglucose ⇌ D-Glucose 1-phosphate + UDPgalactose in the cytosol. UDPglucose--hexose-1-phosphate uridylyltransferase (EC 2.7.7.12), no gene assigned.
- D-Glucose 1-phosphate ⇌ D-Glucose 6-phosphate in the cytosol. Phosphoglucomutase (EC 5.4.2.5), encoded by WP_077406542.1.
- UDPglucose ⇌ UDPgalactose in the cytosol. UDPglucose 4-epimerase (EC 5.1.3.2), encoded by WP_077400082.1 or WP_077402549.1 or WP_077402955.1.
- D-Glucose ⇌ D-Fructose in the cytosol. Xylose isomerase (EC 5.3.1.5), encoded by WP_077399425.1.
- H+ + Hydroxypyruvate + NADH → (R)-Glycerate + NAD+ in the cytosol. Hydroxypyruvate reductase (NADH) (EC 1.1.1.81), encoded by WP_077406287.1.
- 2-Hydroxy-3-oxopropanoate + H+ + NADH ⇌ (R)-Glycerate + NAD+ in the cytosol. Tartronate semialdehyde reductase (EC 1.1.1.60), encoded by WP_077404464.1.
- Myo-Inositol + NADP+ ⇌ H+ + NADPH + 2-Inosose in the cytosol. Ketoinositol reductase, encoded by WP_077407852.1.
- H2O + Lactose → D-Galactose + D-Glucose in the cytosol. B-galactosidase (EC 3.2.1.23), encoded by WP_077402123.1 or WP_077408072.1 or WP_077408091.1.
- H2O + Lactose → D-Galactose + D-Glucose in the periplasm. B-galactosidase (EC 3.2.1.23), encoded by WP_077408072.1.
- H2O + L-Lactaldehyde + NAD+ → 2 H+ + L-Lactate + NADH in the cytosol. Lactaldehyde dehydrogenase (EC 1.2.1.22), encoded by WP_077402176.1 or WP_077404738.1.
- H+ + L-Lactaldehyde + NADH ⇌ (S)-Propane-1,2-diol + NAD+ in the cytosol. Lacaldehyde reductase (S-propane-1,2-diol forming) (EC 1.1.1.77), no gene assigned.
- H2O + Maltoheptaose → D-Glucose + Maltohexaose in the cytosol. Maltodextrin glucosidase (maltoheptaose) (EC 3.2.1.20), encoded by WP_077406889.1 or WP_077406984.1.
- H2O + Maltohexaose → D-Glucose + Maltopentaose in the cytosol. Maltodextrin glucosidase (maltohexaose) (EC 3.2.1.20), encoded by WP_077406889.1 or WP_077406984.1.
- H2O + Maltopentaose → D-Glucose + Maltotetraose in the cytosol. Maltodextrin glucosidase (maltopentaose) (EC 3.2.1.74), encoded by WP_077406889.1 or WP_077406984.1.
- H2O + Maltotetraose → D-Glucose + Maltotriose in the cytosol. Maltodextrin glucosidase (maltotetraose), encoded by WP_077406889.1 or WP_077406984.1.
- H2O + Maltotriose → D-Glucose + Maltose in the cytosol. Maltodextrin glucosidase (maltotriose) (EC 3.2.1.20), encoded by WP_077406889.1 or WP_077406984.1.
- Trehalose ⇌ Maltose in the cytosol. Maltose trehalose isomerase (EC 5.4.99.16), encoded by WP_077408267.1.
- Succinyl-CoA → (R)-Methylmalonyl-CoA in the cytosol. Methylmalonyl-CoA mutase (EC 5.4.99.2), no gene assigned.
- (R)-Methylmalonyl-CoA ⇌ (S)-Methylmalonyl-CoA in the cytosol. Methylmalonyl-CoA epimerase (EC 5.1.99.1), encoded by WP_077404886.1.
- H+ + (S)-Methylmalonyl-CoA → CO2 + Propanoyl-CoA in the cytosol. Methylmalonyl-CoA decarboxylase (EC 4.1.1.9), no gene assigned.
- 2-Phosphoglycolate + H2O → Glycolate + Phosphate in the cytosol. Phosphoglycolate phosphatase (EC 3.1.3.18), encoded by WP_077404298.1.
- Glycolate + Ubiquinone-8 → Glyoxylate + Ubiquinol-8 in the cytosol. Glycolate oxidase, encoded by (WP_077402253.1 and WP_077408112.1) or (WP_077402253.1 and WP_077402256.1 and WP_077408112.1).
- Glycolate + Menaquinone 8 → Glyoxylate + Menaquinol 8 in the cytosol. Glycolate oxidase, encoded by (WP_077402253.1 and WP_077408112.1) or (WP_077402253.1 and WP_077402256.1 and WP_077408112.1).
- 2-Demethylmenaquinone 8 + Glycolate → 2-Demethylmenaquinol 8 + Glyoxylate in the cytosol. Glycolate oxidase, encoded by (WP_077402253.1 and WP_077408112.1) or (WP_077402253.1 and WP_077402256.1 and WP_077408112.1).
- D-Mannose 1-phosphate ⇌ D-Mannose 6-phosphate in the cytosol. Phosphomannomutase (EC 5.4.2.8), encoded by WP_077406542.1 or WP_077407737.1.
- D-Mannose 6-phosphate ⇌ D-Fructose 6-phosphate in the cytosol. Mannose-6-phosphate isomerase (EC 5.3.1.8), no gene assigned.
- Alpha-D-Ribose 1-phosphate ⇌ Alpha-D-Ribose 5-phosphate in the cytosol. Phosphopentomutase (EC 5.4.2, 5.4.2.2, 5.4.2.7), encoded by WP_077406542.1.
- ATP + D-Ribose → ADP + H+ + Alpha-D-Ribose 5-phosphate in the cytosol. Ribokinase (EC 2.7.1.15), encoded by WP_077407164.1.
- H2O + Sucrose → D-Fructose + D-Glucose in the cytosol. Sucrose hydrolyzing enzyme (EC 3.2.1.48), encoded by WP_077406889.1.
- 2-Oxoglutarate + O2 + Taurine → Aminoacetaldehyde + CO2 + H+ + Sulfite + Succinate in the cytosol. Taurine dioxygenase (EC 1.14.11.17), no gene assigned.
- H2O + Alpha,alpha'-Trehalose 6-phosphate → D-Glucose 6-phosphate + D-Glucose in the cytosol. Trehalose-6-phosphate hydrolase (EC 3.2.1.93), encoded by WP_077406988.1.
- H2O + Trehalose → 2 D-Glucose in the periplasm. Alpha,alpha-trehalase (periplasm) (EC 3.2.1.28), no gene assigned.
- D-Xylose ⇌ D-Xylulose in the cytosol. Xylose isomerase (EC 5.3.1.5), encoded by WP_077399425.1.
- ATP + D-Xylulose → ADP + H+ + D-Xylulose 5-phosphate in the cytosol. Xylulokinase (EC 2.7.1.17), encoded by WP_077399428.1.
- Gamma-glutamyl-gamma-butyraldehyde + H2O + NADP+ ⇌ Gamma-glutamyl-gamma aminobutyric acid + 2 H+ + NADPH in the cytosol. Gamma-glutamyl-gamma aminobutyric acid dehydrogenase (EC 1.2.1.-), no gene assigned.
- Gamma-glutamyl-gamma aminobutyric acid + H2O → 4-Aminobutanoate + L-Glutamate in the cytosol. Gamma-glutamyl-gamma-aminobutyric acid hydrolase (EC 3.5.1.94), no gene assigned.
- ATP + L-Glutamate + Putrescine → ADP + Gamma-glutamyl-putrescine + H+ + Phosphate in the cytosol. Gamma glutamyl putrescine synthase (EC 6.3.1.11), encoded by WP_077404378.1.
- Gamma-glutamyl-putrescine + H2O + O2 → Gamma-glutamyl-gamma-butyraldehyde + Hydrogen peroxide + Ammonium in the cytosol. Gamma glutamyl putrescine oxidase, encoded by WP_077403602.1.